# RAP2.6 targets

Organism: Arabidopsis thaliana
Source: PlantRegMap
Method: promoter scan with the factor's binding motif, no further support

Genes with the motif in their promoter (1124):
EMB25, AT3G15180, AT3G14740, COP13, AT2G42480, AT3G13882, AT1G76590, AT2G31610, AT2G35738, MEE48, AT2G31018, AT5G25550, ABCE1, AT1G55535, AT1G73875, PPR40, AT3G50430, AT1G19025, AT3G14920, ATE1, LBD11, FRS5, AT5G03350, AT5G02590, AT1G58983,
LPD1, AT4G31980, AT3G24200, AT5G25450, SRS, AT1G17520, AT2G45930, FD3, AT5G41612, NCLPP7, NTMC2T5.1, AT3G44150, AT4G17483, CYP71A19, AT2G17360, AT4G39060, AT2G35736, AT5G43245, EIP9, AT1G55000, AT4G14820, AT1G28940, AT2G04235, AT2G42920, AT4G09810,
AT5G54000, SIGF, AT3G45110, AT2G46060, AT4G19980, AT1G23850, AT2G29590, PRA1.G1, AT2G48121, AT1G24290, AT1G20490, AT4G35987, XXT5, PUM14, UMAMIT40, AT3G13780, AT5G52070, AT2G04340, AT4G23500, FLA8, VCR, AT5G24050, AT3G01705, MEF8, AGP17,
AT5G01910, AT3G62200, JAZ8, AT2G19850, AT1G43310, AT1G29680, TAF12, AT3G60480, AT5G11310, AT1G27480, AT5G28400, AT1G19460, DAR3, AT3G01513, AT2G45290, AT1G31760, RBP45B, SR34, AT3G61260, AT1G71280, LCD1, AT4G06583, emb1513, AT5G41450, AT5G06590,
AT3G61100, AT5G28750, AT4G05490, AT5G51410, AT1G02710, PQL3, AT1G78915, AT4G36140, AT1G51370, GAUT7, AT4G38670, AUG2, AT3G04600, AT5G27460, AT3G60270, AT3G01142, AT4G02655, AT3G50180, AT4G02940, AT2G11773, AT4G07786, AT4G28440, AT1G47340, emb1187, AT5G18790,
AT5G66960, AT4G20640, AT1G09483, AT5G28320, AT5G39020, AT1G44740, AT3G04850, AT3G27500, AT1G03910, FCLY, AT1G17670, AT2G43990, AT1G34010, CNGC16, AT1G61850, AT5G11490, AT1G76728, AT1G56130, AT4G25290, AT2G21780, EX2, AT2G45940, AT1G55030, AT5G11480, PAKRP1,
AT2G04790, SAMBA, AT2G31540, AT3G18570, AT2G10920, AT3G24570, NF-YC7, AT4G08878, AT1G07820, AT5G42150, GEM, AT3G44440, ATZW10, AT5G53080, AT5G65340, AT5G67245, DL1E, RH36, FIP2, AT2G28790, AT3G28410, AT2G16200, AT3G26920, TRFL7, AT3G51180,
AT1G08032, EXO70D1, AT1G74400, AT5G49435, AT3G29036, AT4G03090, RPA1A, HSFA7A, AT2G40316, AT4G19270, AT3G13277, CXE13, TDP1, AT1G27008, AT2G44640, VIM2, AT2G46910, SEC5A, AT3G44704, AT2G13440, AT1G01940, PEX19-2, AT5G18330, AT3G54363, AT5G07650,
AT4G12540, AT5G58330, AT4G21300, AT1G55675, AT4G03175, AT5G03490, AT1G78840, DES1, AT2G42720, emb2726, PFC1, AT2G20250, MTP11, AT3G61105, AT2G01422, AT5G45490, AT1G50740, AT4G10630, CPSF73-I, AT2G24513, AT5G44345, AT1G13910, GA3OX4, AT5G12910, MAPKKK17,
AT4G20030, AT2G33180, ATMG00660, AT5G56910, AT1G72810, AT2G14255, AT1G32530, EDA11, RH1, AT1G48210, AT5G03100, RBCS2B, AT5G35604, AT5G27470, THY-2, NFD6, HO4, AT1G55625, AT5G57830, ELC, AT2G19280, AT3G26870, ERF10, AT3G50540, VIM4,
LRX3, AT4G05090, HKL3, AT3G13030, AT1G61020, AT4G39240, DOF4.5, AT5G02450, AT1G53780, AT2G35733, AT4G28180, AT4G11870, YLS8, UMAMIT6, AT1G50380, DRT102, AT2G16340, AT2G22340, AT3G01630, AT5G55680, FDM3, MBP1, AT5G62330, AT1G09110, HEB1,
AT2G15630, RDM1, AT5G38370, AT1G09730, AT4G14548, AT4G28005, AT3G44400, AT2G16020, AT4G09660, AT5G65609, PAB7, AT1G25420, AT2G29830, AT5G41860, LpxC4, AT1G68280, RMA3, AT1G27520, AT5G03810, AT2G40480, SPHK2, XRN2, AT1G77040, EXO84B, THM1,
AT1G69900, AT1G09490, AT2G47115, LSF1, AT5G09445, PHT1;6, AT1G02180, AT4G20580, ATARD2, AT5G28262, EMB2421, AT4G20600, AT2G37690, AT3G10986, AT1G03687, AT1G36150, AT1G63280, AT5G10700, EMB2247, AT2G41790, AT2G31600, PD1, AT4G19130, AT1G77780, AT3G08505,
AT3G47630, AT5G19050, AT1G17850, AT2G07213, VIM1, AT2G20635, AT2G42640, CIPK4, AT5G65120, AT5G35400, AT5G41774, AT5G66540, AT2G44700, AT2G33175, AT5G64180, AT5G39640, AT1G80570, AT3G42150, ORP1A, AT1G02620, AT5G05113, AT1G27880, AT5G42440, FOP1, AT1G49610,
AT1G67160, AT4G20650, AT4G20540, AT1G38950, AT3G44430, PLSP1, HDA9, AT4G10060, AT3G50190, AT2G32179, AT1G35900, AT4G31180, AT5G63290, AT3G44950, DBR1, AT4G14390, AT3G22670, AT3G04890, AT2G04845, AT2G46100, AT3G55710, AT1G50970, AT4G07932, AT1G33940, CINV1,
NF-YB11, AT5G28310, ABCI17, RUS4, ARI9, AT4G12950, AT3G23420, AT3G54360, AT2G19060, AT3G46070, AT5G42635, AT5G04047, AT5G44574, AT5G16375, AT1G48280, AT1G74370, AT5G46030, AT5G12190, AT2G02061, AT3G06040, J20, AT5G17040, AT4G05460, SNX2b, AT1G11630,
AT3G60490, AT4G11393, AT2G25320, AT1G54930, AT1G24735, NMD3, AT3G24690, AT3G24580, AT1G80720, AT3G52460, AT3G09890, AT4G32785, HDG10, AT5G27400, AT5G41170, AT2G47090, AT5G04800, FLA16, AT1G55365, AT4G00030, AT4G27050, AT5G55640, FRI, WRKY59, AT1G68200,
AT5G04790, AT5G47150, AT3G18190, AT1G52750, AT1G21320, AT5G66080, AT3G54366, AT4G13070, ARI10, AT1G53785, AT4G35530, AT5G23700, AT1G74390, AT5G64160, AT1G27090, AT5G28560, AT2G13960, AT1G48580, AT4G20590, PLL1, TAFII15, AT4G20560, OTP51, AT5G09560, AT1G68872,
AT4G16915, ASHH1, AT4G36600, AT4G01593, AT4G20610, AT1G55390, AT1G23950, AT4G10596, AT1G45015, AT4G38225, AT3G24516, AGL26, AT3G23970, ABCG4, NTRA, TBL42, AT3G59640, YLMG2, DIM1A, PUB39, AT1G77370, AT5G55855, AT5G01670, PGP10, LPA19,
SR30, AT4G32265, DER2.1, AT1G70581, RAN4, AT4G20550, AT3G09750, PTB1, AT1G77200, AT1G25682, AT5G48530, AT5G58210, PRD1, FBA4, CYP71B21, XDH2, UBC32, AT1G74330, ATE2, PGY2, AT5G10540, AT4G19240, AT1G62422, AT5G14011, STN8,
AT3G44240, AT5G32613, AT4G16560, AT5G64400, AT5G15175, AT4G29050, AT5G50780, AT2G07835, AT1G11640, AT3G13275, AT5G63480, AT1G14990, AT3G18230, ASG2, ORTHL, CHX25, AT5G25440, AT1G04590, AT2G46420, MAA3, AT4G30150, MIR823, AT2G05760, AT2G06555, MEE12,
DOF4.3, AT4G16900, NDF5, AT4G12917, AT5G60730, AT2G32000, AT1G49380, AT5G28821, CPK34, MES14, AT1G07830, AT5G60590, NAC004, AT3G24740, AT3G22345, AT2G39975, AT5G36780, TPK2, AT2G42450, REV3, POR C, AT3G30220, AT5G41270, AT5G50550, PUM20,
AT3G49420, AT2G16019, AT1G76960, AT4G21820, SWAP70, AT1G21000, ATMG00665, AT1G27470, AT5G28590, AT3G02630, AT1G53080, AT1G55630, CW7, AT1G75340, EMB2217, CER9, MIR777, AT3G27329, AT1G48200, IQD27, AT1G04910, AT1G29180, AT1G22882, AT4G20630, AT2G29679,
CLE14, AT2G39415, AT2G41980, AT3G48620, GATL2, PRA1.B2, AT4G00005, AT5G22170, AT1G05390, MST1, AT5G23411, AT1G29355, PGSIP2, ALMT9, AT5G16470, MIRO2, AT1G33120, AT5G05710, MYB3R-5, AT5G13590, RRS1, AT3G60320, AT1G12230, AT1G20410, AT1G06515,
EMP1, AT1G19260, AT3G21295, AT2G39782, AT1G68875, PAC, AT5G27410, AT4G12510, CYP89A6, MAP1D, AT1G05280, AT3G44006, SIC, AT5G16340, AT1G51580, AT2G40450, AT3G19520, BPM4, TBL1, AT4G01200, TAP46, AT5G16090, AT3G58610, AT4G04925, AT3G46080,
AAE5, AT4G07408, AT2G44940, AT3G24506, AT5G06010, AT3G12835, AT1G07990, AAP8, AT5G62370, AT2G10020, PSL4, TIF3B1, AQI, AT1G31050, AT3G30456, ty2, AT5G09540, CYP705A18, AT1G73710, AT3G32920, AT3G56300, AT1G26921, AT3G06440, BLOS1, TUA2,
AT4G11440, AT2G44770, AT2G01920, AT2G30820, AT2G16460, UCC3, AT5G26840, AT1G34315, RPL24, AT4G26555, AT1G27860, MEF14, AT5G46160, ABCG32, AT1G80470, HPL1, AT2G36895, AT5G40620, AT5G16740, AT3G17430, AT5G28810, AT2G24990, AT1G76230, ATS, AT5G48980,
AT3G15351, AT5G48770, AT1G33710, AT2G27720, AT5G52380, AT5G17660, AT5G25400, AT3G44980, AT1G06900, AT2G44820, AT5G02430, AT1G07702, AT4G03620, AT1G11710, AT3G32896, AT1G31730, MHX, AT3G32930, PAB4, AT5G28340, AT3G52360, AT5G04050, YCF37, PUM13, AT5G35290,
AT1G34110, AT5G03820, AT1G01250, AT2G02440, Cand6, AT5G57290, AT3G57440, NAC3, RPS4, AT3G62900, AT5G58020, AT5G25754, AT1G33840, AT2G18917, AT2G25310, AT3G13280, smB, AT3G13240, AT3G50250, AT1G74929, AT3G11390, AT3G42130, AT1G28760, AT4G05170, AT5G41265,
AT3G02590, AT1G31840, AT1G02190, AT5G53700, TTG1, FIB1, NOF1, ADR1-L1, AT3G57460, AT5G03020, AT2G47530, AT5G06330, AT3G28899, GS1, LCV3, AT5G02220, AT1G20420, AT1G35617, AT2G44660, AT5G65575, AT5G62950, AT3G02710, c-NAD-MDH1, AT4G11800, TOP3A,
AT1G34150, AT2G38790, RPT5B, AT3G51265, AT5G38500, AT5G38990, AT5G09210, AT5G15220, AT3G28430, AT4G18300, SELT, AT3G15940, AT4G25719, CNX3, AT5G60010, AT4G29410, AT1G77540, AT5G54550, AT2G29800, AT4G31250, KAO2, RPL23AA, AT3G47380, UCNL, AT1G51380,
AT5G25420, AT5G44710, AT2G32160, ZIP6, AT1G32225, AT4G32350, SPL10, AT4G20670, AT3G47830, AT3G21990, AT4G02750, AT1G51210, AT5G52530, GH9B18, PI-4KBETA2, AT1G18180, AT1G50000, AT1G71370, AT5G45210, AT1G21160, AT2G41930, AT1G56555, AT3G25490, AT2G46300, HIS1-3,
AT1G44770, ARP6, WPP1, AT4G34090, SCI1, HEMC, AT2G05752, maMYB, AT2G41178, CALS1, AT2G16190, AT2G44525, AT5G26731, EIF3G2, AT1G63810, AT2G15610, emb2204, AT1G05400, AT4G21580, AT4G30100, NRPB5, ABCE3, COV1, AT1G47497, AT3G14670,
AT3G43583, AT1G26470, AT5G02700, APPR6, AT4G15730, AT2G20830, AT1G44990, AT2G35970, AT5G11230, PRT1, RCY1, AT3G25660, AT3G01331, AT2G42485, AT1G77340, AT1G77350, AT5G27650, AT5G63300, ENA, AT2G28050, pde191, ETP1, AT1G16270, PP2-B8, ORA47,
AT1G30475, G6PD5, AT3G42310, AT5G48710, AT3G18150, AT3G28193, AT2G26030, NRAMP2, AT5G20740, AT3G21330, AT5G17847, AT5G36690, ERH3, AT4G30640, AT5G10650, AT3G16990, MCM9, SAP130a, SDN2, AT3G51570, AT4G39753, AT1G72120, ARC3, AT3G04854, CIPK7,
AT1G72130, AT1G59359, UGD1, AT1G61700, AT5G22730, MEE50, AT5G43680, AT2G41650, AT1G32420, AT1G47820, AT4G17910, AT1G47940, MAP18, AT1G01725, AT3G60960, AT2G23348, AT4G18860, AT4G29415, PLC2, AT4G37432, AT1G30925, AT2G18770, AT3G29765, AT2G29810, AT2G01050,
AT1G23970, AT1G78265, AT5G35890, BSK11, AT3G15356, AT1G01930, AT3G08520, CNBT1, AT3G28810, AT5G57610, AT5G07890, AT2G01554, AT5G38650, COPT3, AT3G27906, AT1G01870, AT4G27660, AT5G05420, AT1G31150, AAC2, MAPKKK15, AT1G15530, AT2G40095, AT2G06000, AT4G25710,
AT1G21327, AT5G65610, AT1G25300, AT1G31835, OFP9, THO5, AT2G46190, AT1G29530, AT5G50650, AT1G32690, RAB1C, HCF136, WAG1, AT3G24190, AT5G58340, AT1G36078, AT1G03070, ARFA1F, AT4G20530, AT3G01850, AT5G26180, AT1G43580, AT2G43690, CDKD1;3, AT2G25697,
AT1G10000, AT1G74290, AT2G10608, AT1G32030, AT1G23700, AT4G20620, AGD15, AT1G48750, AT2G15292, AT1G59885, AT1G36070, PIA1, FER3, AT5G45973, AT1G21950, AT5G18800, AT5G54240, AT2G27480, PP2-A7, AT3G44770, AT4G31170, AT4G17565, SD3, APK, AT1G79540,
AT2G46290, GDH2, AT5G23535, UGT71C3, GSTU13, AT1G58684, GEA6, AT3G11470, AT3G62270, AT3G29644, AT3G13440, AT1G67170, AT4G26680, AT1G32520, AT5G44090, AT5G18005, GAMMA-H2AX, AT5G02950, AT3G45740, RECQ4A, AT1G77122, AT5G04350, eIFiso4G2, AT1G48230, PAP23,
AT1G65070, AT2G37680, AT5G09655, AT1G76954, AT4G03630, AT3G01930, AT3G15290, AT2G24780, AT4G19580, AT1G22080, MLO9, AT3G19940, AT2G14700, ASPGA1, RS27A, FRA1, AT4G34910, AT2G07363, HSK, AT3G12290, AT5G05120, FRL2, AT1G51310, AT1G06630, SPL2,
AT3G15111, AT2G44578, AT5G45570, AT1G15125, RBR1, AT5G55410, AT4G14270, AT4G19970, AT5G25752, AT1G09280, GRP23, AT2G22030, AT4G20570, AT1G55380, AT3G11560, AT4G14170, EDA41, AT2G37730, AT5G56900, AT5G45200, ATL63, GLN1.3, AT4G19730, AT5G02570, NRAMP6,
TO2, AT3G44830, PDE320, AT3G03980, AT2G39790, AT4G10800, VAMP726, AT1G61690, AT1G12180, AT4G14905, SOS4, MIR404, SMO1-2, AT5G52930, AT3G51560, AT3G21960, AT5G41850, AT4G31760, AT4G01023, AT5G65615, AT5G65180, AT1G06002, AT5G27730, AT5G18920, MED6,
WAKL5, RGTA1, SIRB, AT3G18350, LpxC1, UDG4, SVR3, AT4G30310, RPN12a, AT5G47210, ARI12, GIK, PHR1, AT2G21220, RBL, AT4G22760, AT1G52110, AT4G12005, AT2G15110, AT2G24395, AT1G16940, AT3G18210, AT5G14990, AT5G18740, AT3G15280,
AT5G64170, CRK36, AT3G15010, EXP3, AT3G26147, AT5G25800, AT2G03320, AT5G58610, AT3G56840, AT5G27330, AT3G55690, ATXR2, AT3G32905, ATMRK1, AT3G23750, AT3G46050, SUC9, AT3G51270, SINAT2, scpl50, UBQ6, ATPUP13, AT3G13226, AT1G58220

Transcription factor gene: AT1G43160
Family: ERF
Product: uncharacterized protein
